MapMan bin: Protein biosynthesis > organelle machinery > translation elongation > elongation factor (EF-G)
Species: Chara braunii
Database: MapMan bin assignment (PLAZA 5.0)
Identifier: 17.7.4.3
Parent bin: Protein biosynthesis > organelle machinery > translation elongation

Genes assigned to this bin (2):
- CBR_g17093
- CBR_g40470
